Organism: Mycobacterium ahvazicum. Proteins placed by automatic annotation (unreviewed entries).

Member: cytochrome-c oxidase (EC 7.1.1.9). Genes: MAAFP003_1567 (A0A2K4Y7X8)
  4 Fe(II)-[cytochrome c] + O2 + 8 H(+)(in) = 4 Fe(III)-[cytochrome c] + 2 H2O + 4 H(+)(out) [RHEA:11436]

Pathway: oxidative phosphorylation (energy metabolism) in Mycobacterium ahvazicum.
